(S)-3-hydroxy-3-methylglutaryl-CoA degradation in Acanthamoeba castellanii str. Neff

Class: Metabolic intermediate metabolism. Proteins placed by automatic annotation (unreviewed entries).

Sub-pathway: acetoacetate from (S)-3-hydroxy-3-methylglutaryl-CoA
Step 1 of 1: hydroxymethylglutaryl-CoA lyase (EC 4.1.3.4). Genes: ACA1_130190 (L8GQB0)
  (3S)-3-hydroxy-3-methylglutaryl-CoA = acetoacetate + acetyl-CoA [RHEA:24404]
